Gluconeogenesis in Phaeocystidibacter marisrubri

Class: Carbohydrate biosynthesis. Proteins placed by automatic annotation (unreviewed entries).

Member: glucose-6-phosphate isomerase (EC 5.3.1.9). Genes: pgi (F8C82_14370, A0A6L3ZDI6)
  alpha-D-glucose 6-phosphate = beta-D-fructose 6-phosphate [RHEA:11816]
Member: triose-phosphate isomerase (EC 5.3.1.1). Genes: tpiA (F8C82_06950, A0A6L3ZKA7)
  D-glyceraldehyde 3-phosphate = dihydroxyacetone phosphate [RHEA:18585]
Member: phosphoenolpyruvate carboxykinase (ATP) (EC 4.1.1.49). Genes: pckA (F8C82_05730, A0A6L3ZJ06)
  oxaloacetate + ATP = phosphoenolpyruvate + ADP + CO2 [RHEA:18617]
